MapMan bin: Protein homeostasis > proteolysis > metallopeptidase activities > aminopeptidase activities > M24-class methionyl aminopeptidase (MAP2)
Species: Petunia axillaris
Database: MapMan bin assignment (PLAZA 5.0)
Identifier: 19.4.5.6.2
Parent bin: Protein homeostasis > proteolysis > metallopeptidase activities > aminopeptidase activities

Genes assigned to this bin (1):
- Peaxi162Scf00184g00109
